Organism: Cutaneotrichosporon oleaginosum. Proteins placed by automatic annotation (unreviewed entries).

Other members. Genes: CC85DRAFT_288902 (A0A0J0XDG2)

Pathway: IMP biosynthesis via salvage pathway (purine metabolism) in Cutaneotrichosporon oleaginosum.
